Pathway: Biotin metabolism - Massilia forsythiae
KEGG pathway mfy00780
Organism: Massilia forsythiae (Prokaryotes > Bacteria > Betaproteobacteria > Massilia)
The steps and any description are KEGG's general ones. This genome's genes are matched to them by orthology.
Only part of this genome's gene assignments is listed here.
Class: Metabolism > Metabolism of cofactors and vitamins

[Biotin biosynthesis, pimeloyl-ACP/CoA => biotin (module M00123, complete in this genome)]
Step 1: Pimeloyl-[acyl-carrier protein] => 8-Amino-7-oxononanoate. Pimeloyl-[acyl-carrier protein] + L-Alanine <=> 8-Amino-7-oxononanoate + Acyl-carrier protein + CO2 (R10124, EC 2.3.1.47). Catalysed by 8-amino-7-oxononanoate synthase: bioF (HH212_08545).
Step 2: New starting compound: Pimeloyl-CoA => 8-Amino-7-oxononanoate. Pimeloyl-CoA + L-Alanine <=> 8-Amino-7-oxononanoate + CoA + CO2 (R03210, EC 2.3.1.47). Catalysed by 8-amino-7-oxononanoate synthase: bioF.
Step 3: 8-Amino-7-oxononanoate => 7,8-Diaminononanoate. S-Adenosyl-L-methionine + 8-Amino-7-oxononanoate <=> S-Adenosyl-4-methylthio-2-oxobutanoate + 7,8-Diaminononanoate (R03231, EC 2.6.1.62). Catalysed by adenosylmethionine---8-amino-7-oxononanoate aminotransferase: HH212_08550.
Step 4: 7,8-Diaminononanoate => Dethiobiotin. ATP + 7,8-Diaminononanoate + CO2 <=> ADP + Orthophosphate + Dethiobiotin (R03182, EC 6.3.3.3). Catalysed by dethiobiotin synthetase: bioD (HH212_08540).
Step 5: Dethiobiotin => Biotin. Dethiobiotin + Sulfur donor + 2 S-Adenosyl-L-methionine + 2 e- + 2 H+ <=> Biotin + 2 L-Methionine + 2 5'-Deoxyadenosine (R01078, EC 2.8.1.6). Catalysed by biotin synthase: bioB (HH212_08535).

[Pimeloyl-ACP biosynthesis, BioC-BioH pathway, malonyl-ACP => pimeloyl-ACP (module M00572, partly present)]
Step 1: Malonyl-[acyl-carrier protein] => Malonyl-[acp] methyl ester. S-Adenosyl-L-methionine + Malonyl-[acyl-carrier protein] <=> S-Adenosyl-L-homocysteine + Malonyl-[acp] methyl ester (R09543, EC 2.1.1.197). Catalysed by malonyl-CoA O-methyltransferase: HH212_03865.
Step 2: Malonyl-[acp] methyl ester => 3-Ketoglutaryl-[acp] methyl ester. Malonyl-[acp] methyl ester + Malonyl-[acyl-carrier protein] <=> 3-Ketoglutaryl-[acp] methyl ester + CO2 + Acyl-carrier protein (R10115, EC 2.3.1.179). Catalysed by 3-oxoacyl-[acyl-carrier-protein] synthase II: fabF (HH212_16865).
Step 3: 3-Ketoglutaryl-[acp] methyl ester => 3-Hydroxyglutaryl-[acp] methyl ester. 3-Ketoglutaryl-[acp] methyl ester + NADPH + H+ <=> 3-Hydroxyglutaryl-[acp] methyl ester + NADP+ (R10116, EC 1.1.1.100). Catalysed by 3-oxoacyl-[acyl-carrier protein] reductase: fabG (HH212_16855), HH212_20235.
Step 4: 3-Hydroxyglutaryl-[acp] methyl ester => Enoylglutaryl-[acp] methyl ester. 3-Hydroxyglutaryl-[acp] methyl ester <=> Enoylglutaryl-[acp] methyl ester + H2O (R10117, EC 4.2.1.59). Catalysed by 3-hydroxyacyl-[acyl-carrier-protein] dehydratase: fabZ (HH212_18455).
Step 5: Enoylglutaryl-[acp] methyl ester => Glutaryl-[acp] methyl ester. Reaction R10118.
Step 6: Glutaryl-[acp] methyl ester => 3-Ketopimeloyl-[acp] methyl ester. Glutaryl-[acp] methyl ester + Malonyl-[acyl-carrier protein] <=> 3-Ketopimeloyl-[acp] methyl ester + CO2 + Acyl-carrier protein (R10119, EC 2.3.1.179). Catalysed by 3-oxoacyl-[acyl-carrier-protein] synthase II: fabF.
Step 7: 3-Ketopimeloyl-[acp] methyl ester => 3-Hydroxypimeloyl-[acp] methyl ester. 3-Ketopimeloyl-[acp] methyl ester + NADPH + H+ <=> 3-Hydroxypimeloyl-[acp] methyl ester + NADP+ (R10120, EC 1.1.1.100). Catalysed by 3-oxoacyl-[acyl-carrier protein] reductase: fabG, HH212_20235.
Step 8: 3-Hydroxypimeloyl-[acp] methyl ester => Enoylpimeloyl-[acp] methyl ester. 3-Hydroxypimeloyl-[acp] methyl ester <=> Enoylpimeloyl-[acp] methyl ester + H2O (R10121, EC 4.2.1.59). Catalysed by 3-hydroxyacyl-[acyl-carrier-protein] dehydratase: fabZ.
Step 9: Enoylpimeloyl-[acp] methyl ester => Pimeloyl-[acyl-carrier protein] methyl ester. Reaction R10122.
Step 10: Pimeloyl-[acyl-carrier protein] methyl ester => Pimeloyl-[acyl-carrier protein]. Reaction R09725.

[Further reactions]
* 8-Amino-7-(carboxyamino)nonanoate => Dethiobiotin. 8-Amino-7-(carboxyamino)nonanoate + ATP <=> Dethiobiotin + ADP + Orthophosphate (R12934, EC 6.3.3.3). Catalysed by dethiobiotin synthetase: bioD.
* Biotin => Biotinyl-5'-AMP. ATP + Biotin <=> Diphosphate + Biotinyl-5'-AMP (R01074, EC 6.3.4.15). Catalysed by BirA family transcriptional regulator, biotin operon repressor / biotin---[acetyl-CoA-carboxylase] ligase: HH212_04435.
* Biotinyl-5'-AMP => Holo-[carboxylase]. Biotinyl-5'-AMP + Apo-[carboxylase] <=> AMP + Holo-[carboxylase] (R05145, EC 6.3.4.15). Catalysed by BirA family transcriptional regulator, biotin operon repressor / biotin---[acetyl-CoA-carboxylase] ligase: HH212_04435.

[Modules complete in this genome]
* Biotin biosynthesis, pimeloyl-ACP/CoA => biotin (M00123)
